Organism: Canis lupus familiaris

Receptors in cell-cell communication lists:
1. PTPRD: listed by ConnectomeDB2025; inferred from the human pair; PMID 21926414

Ligand: IL1RAPL1